A KEGG organism pathway
Organism: Populus alba (white poplar) (Eukaryotes > Plants > Eudicots > Willow family)
Genes are placed on KEGG's reference pathway by orthology. The organism may not use every step.

[Reaction sequence 1]
1) Pimeloyl-[acyl-carrier protein] => 8-Amino-7-oxononanoate. Pimeloyl-[acyl-carrier protein] + L-Alanine <=> 8-Amino-7-oxononanoate + Acyl-carrier protein + CO2 (R10124, EC 2.3.1.47). Catalysed by 8-amino-7-oxononanoate synthase: 118038643.
2) New starting compound: Pimeloyl-CoA => 8-Amino-7-oxononanoate. Pimeloyl-CoA + L-Alanine <=> 8-Amino-7-oxononanoate + CoA + CO2 (R03210, EC 2.3.1.47). Catalysed by 8-amino-7-oxononanoate synthase: 118038643.
3) 8-Amino-7-oxononanoate => 7,8-Diaminononanoate. S-Adenosyl-L-methionine + 8-Amino-7-oxononanoate <=> S-Adenosyl-4-methylthio-2-oxobutanoate + 7,8-Diaminononanoate (R03231, EC 2.6.1.62). Catalysed by bifunctional dethiobiotin synthetase / spermidine---8-amino-7-oxononanoate transaminase: 118057946.
4) 7,8-Diaminononanoate => Dethiobiotin. ATP + 7,8-Diaminononanoate + CO2 <=> ADP + Orthophosphate + Dethiobiotin (R03182, EC 6.3.3.3). Catalysed by bifunctional dethiobiotin synthetase / spermidine---8-amino-7-oxononanoate transaminase: 118057946.
5) Dethiobiotin => Biotin. Dethiobiotin + Sulfur donor + 2 S-Adenosyl-L-methionine + 2 e- + 2 H+ <=> Biotin + 2 L-Methionine + 2 5'-Deoxyadenosine (R01078, EC 2.8.1.6). Catalysed by biotin synthase: 118032077, 118055013.

[Reaction sequence 2 (genes listed for only part of it)]
1) Malonyl-[acyl-carrier protein] => Malonyl-[acp] methyl ester. Reaction R09543. No gene is listed for this step.
2) Malonyl-[acp] methyl ester => 3-Ketoglutaryl-[acp] methyl ester. Malonyl-[acp] methyl ester + Malonyl-[acyl-carrier protein] <=> 3-Ketoglutaryl-[acp] methyl ester + CO2 + Acyl-carrier protein (R10115, EC 2.3.1.179). Catalysed by 3-oxoacyl-[acyl-carrier-protein] synthase II: 118034278, 118048110, 118050819, 118054779, 118056696, 118057673.
3) 3-Ketoglutaryl-[acp] methyl ester => 3-Hydroxyglutaryl-[acp] methyl ester. 3-Ketoglutaryl-[acp] methyl ester + NADPH + H+ <=> 3-Hydroxyglutaryl-[acp] methyl ester + NADP+ (R10116, EC 1.1.1.100). Catalysed by 3-oxoacyl-[acyl-carrier protein] reductase: 118036411, 118036413, 118048816, 118053425, 118056729.
4) 3-Hydroxyglutaryl-[acp] methyl ester => Enoylglutaryl-[acp] methyl ester. 3-Hydroxyglutaryl-[acp] methyl ester <=> Enoylglutaryl-[acp] methyl ester + H2O (R10117, EC 4.2.1.59). Catalysed by 3-hydroxyacyl-[acyl-carrier-protein] dehydratase: 118046076.
5) Enoylglutaryl-[acp] methyl ester => Glutaryl-[acp] methyl ester. Enoylglutaryl-[acp] methyl ester + NADPH + H+ <=> Glutaryl-[acp] methyl ester + NADP+ (R10118, EC 1.3.1.10). Catalysed by enoyl-[acyl-carrier protein] reductase I: 118031973, 118049800, 118052361.
6) Glutaryl-[acp] methyl ester => 3-Ketopimeloyl-[acp] methyl ester. Glutaryl-[acp] methyl ester + Malonyl-[acyl-carrier protein] <=> 3-Ketopimeloyl-[acp] methyl ester + CO2 + Acyl-carrier protein (R10119, EC 2.3.1.179). Catalysed by 3-oxoacyl-[acyl-carrier-protein] synthase II: 118034278, 118048110, 118050819, 118054779, 118056696, 118057673.
7) 3-Ketopimeloyl-[acp] methyl ester => 3-Hydroxypimeloyl-[acp] methyl ester. 3-Ketopimeloyl-[acp] methyl ester + NADPH + H+ <=> 3-Hydroxypimeloyl-[acp] methyl ester + NADP+ (R10120, EC 1.1.1.100). Catalysed by 3-oxoacyl-[acyl-carrier protein] reductase: 118036411, 118036413, 118048816, 118053425, 118056729.
8) 3-Hydroxypimeloyl-[acp] methyl ester => Enoylpimeloyl-[acp] methyl ester. 3-Hydroxypimeloyl-[acp] methyl ester <=> Enoylpimeloyl-[acp] methyl ester + H2O (R10121, EC 4.2.1.59). Catalysed by 3-hydroxyacyl-[acyl-carrier-protein] dehydratase: 118046076.
9) Enoylpimeloyl-[acp] methyl ester => Pimeloyl-[acyl-carrier protein] methyl ester. Enoylpimeloyl-[acp] methyl ester + NADPH + H+ <=> Pimeloyl-[acyl-carrier protein] methyl ester + NADP+ (R10122, EC 1.3.1.10). Catalysed by enoyl-[acyl-carrier protein] reductase I: 118031973, 118049800, 118052361.
10) Pimeloyl-[acyl-carrier protein] methyl ester => Pimeloyl-[acyl-carrier protein]. Reaction R09725. No gene is listed for this step.

[Further reactions]
* 8-Amino-7-(carboxyamino)nonanoate => Dethiobiotin. 8-Amino-7-(carboxyamino)nonanoate + ATP <=> Dethiobiotin + ADP + Orthophosphate (R12934, EC 6.3.3.3). Catalysed by bifunctional dethiobiotin synthetase / spermidine---8-amino-7-oxononanoate transaminase: 118057946.
* 8-Amino-7-oxononanoate => 7,8-Diaminononanoate. Spermidine + 8-Amino-7-oxononanoate <=> N-(3-Aminopropyl)-4-aminobutanal + 7,8-Diaminononanoate (R13517, EC 2.6.1.127). Catalysed by bifunctional dethiobiotin synthetase / spermidine---8-amino-7-oxononanoate transaminase: 118057946.
* Biotin => Biotinyl-5'-AMP. ATP + Biotin <=> Diphosphate + Biotinyl-5'-AMP (R01074, EC 6.3.4.10, 6.3.4.11, 6.3.4.15, 6.3.4.9). Catalysed by biotin---protein ligase: 118029356, 118041751.
* Biotinyl-5'-AMP => Holo-[carboxylase]. Biotinyl-5'-AMP + Apo-[carboxylase] <=> AMP + Holo-[carboxylase] (R05145, EC 6.3.4.10, 6.3.4.11, 6.3.4.15, 6.3.4.9). Catalysed by biotin---protein ligase: 118029356, 118041751.

The pathway described above: Biotin metabolism - Populus alba (white poplar)
KEGG pathway palz00780
Class: Metabolism > Metabolism of cofactors and vitamins

[Modules complete in this genome]
* Biotin biosynthesis, pimeloyl-ACP/CoA => biotin (M00123)
